L-leucine biosynthesis in Halococcus hamelinensis 100A6

Class: Amino-acid biosynthesis. Proteins placed by automatic annotation (unreviewed entries).

Sub-pathway: L-leucine from 3-methyl-2-oxobutanoate
Step 2 of 4: 3-isopropylmalate dehydratase (EC 4.2.1.33). Genes: leuC (C447_10935, M0LWV0), C447_10930 (M0M0P3)
  (2R,3S)-3-isopropylmalate = (2S)-2-isopropylmalate [RHEA:32287]
Step 4 of 4: branched-chain-amino-acid transaminase (EC 2.6.1.42). Genes: ilvE (C447_14681, M0LSK2)
  L-valine + 2-oxoglutarate = 3-methyl-2-oxobutanoate + L-glutamate [RHEA:24813]
  L-isoleucine + 2-oxoglutarate = (S)-3-methyl-2-oxopentanoate + L-glutamate [RHEA:24801]
  L-leucine + 2-oxoglutarate = 4-methyl-2-oxopentanoate + L-glutamate [RHEA:18321]
